One subsystem of AGORA2 Fusobacterium ulcerans 12 1B, a genome-scale metabolic model of Fusobacterium ulcerans 12 1B, version 2.01: 4 reactions and 1 gene.

1. GD1b synthase
   CMP-N-acetyl-beta-neuraminate(2-) + ganglioside GM1 ⇌ CMP + GD1b + proton  (cytosol)
   Genes: HMPREF0402_RS00990

2. GD2 synthase
   N-Acetyl-D-galactosaminyl-1,4-beta-N-acetylneuraminyl-2,3-alpha-D- galactosyl-1,4-beta-D-glucosylceramide + CMP-N-acetyl-beta-neuraminate(2-) ⇌ CMP + GD2 + proton  (cytosol)
   Genes: HMPREF0402_RS00990

3. GQ1 synthase
   CMP-N-acetyl-beta-neuraminate(2-) + GT1a ⇌ CMP + GQ1 + proton  (cytosol)
   Genes: HMPREF0402_RS00990

4. GT1b synthase
   CMP-N-acetyl-beta-neuraminate(2-) + N-acetylneuraminosyl-D-galactosyl-N-acetyl-D-galactosaminyl-(N-acetylneuraminosyl)-D-galactosyl-D-glucosylceramide dianion ⇌ CMP + GT1b + proton  (cytosol)
   Genes: HMPREF0402_RS00990

Subsystem: O-glycan degradation